Organism: Chitinophaga niabensis. Proteins placed by automatic annotation (unreviewed entries).

Sub-pathway: menaquinol from 1,4-dihydroxy-2-naphthoate
Step 2 of 2: demethylmenaquinone methyltransferase (EC 2.1.1.163). Genes: menG (SAMN04488055_5126, A0A1N6K5L7)
  a 2-demethylmenaquinol + S-adenosyl-L-methionine = a menaquinol + S-adenosyl-L-homocysteine + H(+) [RHEA:42640]

Not placed at a step:
Member: futalosine hydrolase (EC 3.2.2.26). Genes: mqnB (SAMN04488055_3332, A0A1N6HEE8)
  futalosine + H2O = dehypoxanthine futalosine + hypoxanthine [RHEA:25904]
Member: aminodeoxyfutalosine synthase (EC 2.5.1.120). Genes: mqnE (SAMN04488055_0964, A0A1N6DPG1)
  3-[(1-carboxyvinyl)-oxy]benzoate + S-adenosyl-L-methionine + H2O = 6-amino-6-deoxyfutalosine + hydrogencarbonate + L-methionine + H(+) [RHEA:33075]
Member: 5,8-dihydroxy-2-naphthoate synthase (EC 4.1.99.29). Genes: mqnD (SAMN04488055_3333, A0A1N6HEL5)
  cyclic dehypoxanthinylfutalosinate = 1,4-dihydroxy-6-naphthoate + dihydroxyacetone [RHEA:33087]
Member: chorismate dehydratase (EC 4.2.1.151). Genes: mqnA (SAMN04488055_1399, A0A1N6E948)
  chorismate = 3-[(1-carboxyvinyl)-oxy]benzoate + H2O [RHEA:40051]

Pathway: menaquinone biosynthesis (quinol/quinone metabolism) in Chitinophaga niabensis.
